Chondroitin sulfate biosynthesis in Catagonus wagneri

Class: Glycan metabolism. Proteins placed by automatic annotation (unreviewed entries).

Member: protein xylosyltransferase (EC 2.4.2.26). Genes: XYLT1 (A0A8C3WPI1), XYLT2 (A0A8C4FHZ3)
  L-seryl-[protein] + UDP-alpha-D-xylose = 3-O-(beta-D-xylosyl)-L-seryl-[protein] + UDP + H(+) [RHEA:50192]
